A KEGG organism pathway
Organism: Nocardia nova (Prokaryotes > Bacteria > Actinomycetota > Nocardia)
The steps and any description are KEGG's general ones. This genome's genes are matched to them by orthology.

[Reactions]
  Tetracycline => Chlortetracycline. Tetracycline + FADH2 + Cl- + Oxygen + H+ <=> Chlortetracycline + FAD + 2 H2O (R11478, EC 1.14.19.49). Catalysed by tetracycline 7-halogenase / FADH2 O2-dependent halogenase: prnC (NONO_c51090).
  (S)-Hemiketal => (S)-DNPA. (S)-Hemiketal <=> (S)-DNPA + H2O (R09308, EC 4.2.1.-). Catalysed by dehydratase: NONO_c18340.
  FMN => Reduced FMN. Reduced FMN + NAD+ <=> FMN + NADH + H+ (R05705, EC 1.5.1.-). Catalysed by flavin reductase ActVB: NONO_c51280.
  7,9,12-Octaketide intermediate 3 => Octaketide bicyclic intermediate. 7,9,12-Octaketide intermediate 3 <=> Octaketide bicyclic intermediate + H2O (R09305, EC 4.-.-.-). Catalysed by cyclase: NONO_c10760.

This pathway is Biosynthesis of type II polyketide products - Nocardia nova.
KEGG pathway nno01057
Class: Metabolism > Metabolism of terpenoids and polyketides
